CTP biosynthesis via salvage pathway in Uria aalge

Class: Pyrimidine metabolism. Proteins placed by automatic annotation (unreviewed entries).

Sub-pathway: CTP from cytidine
Step 1 of 3: uridine/cytidine kinase (EC 2.7.1.48). Genes: Uck2 (URIAAL_R03630, A0A7L3TWW5)
  uridine + ATP = UMP + ADP + H(+) [RHEA:16825]
  cytidine + ATP = CMP + ADP + H(+) [RHEA:24674]
Step 1 of 3: uridine/cytidine kinase (EC 2.7.1.48). Genes: Uckl1 (URIAAL_R05095, A0A7L3TMS7), Uck1 (URIAAL_R00190, A0A7L3UC12)
  cytidine + ATP = CMP + ADP + H(+) [RHEA:24674]
  uridine + ATP = UMP + ADP + H(+) [RHEA:16825]
